Taurine biosynthesis in Nyctibius bracteatus

Class: Organosulfur biosynthesis. Proteins placed by automatic annotation (unreviewed entries).

Sub-pathway: hypotaurine from L-cysteine
Step 1 of 2: cysteine dioxygenase (EC 1.13.11.20). Genes: Cdo1 (NYCBRA_R05432, A0A7K8TB54)
  L-cysteine + O2 = 3-sulfino-L-alanine + H(+) [RHEA:20441]
